Aromatic Compound degradation in Desulfotomaculum reducens MI 1
Subsystem of EMBL GEMs Desulfotomaculum reducens MI 1, a genome-scale metabolic model of Desulfotomaculum reducens MI 1. It holds 5 reactions and 3 genes.
The model file names no subsystems; reactions are grouped by the subsystem or pathway that their identifiers have in BiGG, VMH, KEGG or MetaCyc, so a group may be only a fragment of its pathway.

reaction | equation | compartment | EC | gene rule | PMID
BCOALIG2: 4-hydroxybenzoate--coenzyme A ligase | 4-Hydroxybenzoate + ATP + Coenzyme A -> AMP + Diphosphate + 4 hydroxybenoyl CoA | cytosol | 6.2.1.27 | - | -
4HBZR: 4-hydroxybenzoylCoA reducatse | 6 H+ + 4 hydroxybenoyl CoA + Ferredoxin (reduced form 4:2) -> H2O + Benzoyl-CoA + Ferredoxin (oxidized form 4:2) | cytosol | - | WP_011877849.1 and WP_011877850.1 and WP_011879071.1 | -
SUCBZT1: Succinyl:benzoate CoA transferase | 4 H+ + Succinyl-CoA + Benzoate <-> Succinate + Benzoyl-CoA | cytosol | - | - | -
CREStex: P-cresol transport vis diffusion (extra-organism to periplasm) | P-Cresol [periplasm] <-> P-Cresol [extracellular space] | several | - | - | -
PCMEH2pp: P-cresol methylhydroxylase (membrane bound, enzyme) | H2O + P-Cresol + 2 Periplasmic cytochromes c type oxidized -> 2 H+ + 4-Hydroxy-benzyl alcohol + 2 Periplasmic cytochromes c type - reduced | periplasm | - | - | -

Genes: WP_011877849.1, WP_011877850.1, WP_011879071.1